One subsystem of EMBL GEMs Niabella soli DSM 19437 JS13 8 DSM 19437, a genome-scale metabolic model of Niabella soli DSM 19437 JS13 8 DSM 19437: 5 reactions and 11 genes.
The model file names no subsystems; reactions are grouped by the subsystem or pathway that their identifiers have in BiGG, VMH, KEGG or MetaCyc, so a group may be only a fragment of its pathway.

1. Glycerol-3-phosphate dehydrogenase (FAD), EC 1.1.99.5
   Flavin adenine dinucleotide oxidized + Glycerol 3-phosphate → Dihydroxyacetone phosphate + Flavin adenine dinucleotide reduced  (cytosol)
   Genes: WP_025298997.1

2. Isobutyryl-CoA mutase, EC 5.4.99.13
   Butanoyl-CoA ⇌ Isobutyryl-CoA  (cytosol)
   Genes: WP_008584471.1 and WP_008587802.1

3. Inositol 2-dehydrogenase, EC 1.1.1.18
   Myo-Inositol + Nicotinamide adenine dinucleotide → H+ + Nicotinamide adenine dinucleotide - reduced + 2-Inosose  (cytosol)
   Genes: WP_008582038.1 or WP_008583680.1 or WP_008586024.1

4. 3-oxoacid CoA-transferase (Succinyl-CoA: acetoacetate), EC 2.8.3.5
   Acetoacetate + Succinyl-CoA → Acetoacetyl-CoA + Succinate  (cytosol)
   Genes: WP_008584089.1 or WP_008584091.1 or (WP_008584089.1 and WP_008584091.1)

5. Fumarate reductase / succinate dehydrogenase (irreversible) (periplasmic, membrane potential dissipating)
   Menaquinone 8 [cytosol] + Succinate [cytosol] + 2 H+ [periplasm] → Fumarate [cytosol] + 2 H+ [cytosol] + Menaquinol 8 [cytosol]
   Genes: WP_008585795.1 and WP_008585799.1 and WP_025298885.1

Genes: WP_008585795.1, WP_008585799.1, WP_025298885.1, WP_025298997.1, WP_008584471.1, WP_008587802.1, WP_008582038.1, WP_008583680.1, WP_008586024.1, WP_008584089.1, WP_008584091.1

Subsystem: Central Metabolism